# Carbon fixation in photosynthetic organisms - Aureimonas sp. SA4125
KEGG pathway auz00710
Organism: Aureimonas sp. SA4125 (Prokaryotes > Bacteria > Alphaproteobacteria > Aureimonas)
Projected from a reference pathway through KEGG orthologs, so not all of it need apply to this organism.
Class: Metabolism > Energy metabolism

## Reductive pentose phosphate cycle (Calvin cycle) (module M00165, complete in this genome)
1. CO2 + D-Ribulose 1,5-bisphosphate => 3-Phospho-D-glycerate. D-Ribulose 1,5-bisphosphate + CO2 + H2O <=> 2 3-Phospho-D-glycerate (R00024, EC 4.1.1.39). Catalysed by ribulose-bisphosphate carboxylase large chain: cbbL (Sa4125_04110); ribulose-bisphosphate carboxylase small chain: cbbS (Sa4125_04120).
2. 3-Phospho-D-glycerate => 3-Phospho-D-glyceroyl phosphate. ATP + 3-Phospho-D-glycerate <=> ADP + 3-Phospho-D-glyceroyl phosphate (R01512, EC 2.7.2.3). Catalysed by phosphoglycerate kinase: pgk (Sa4125_04090).
3. 3-Phospho-D-glyceroyl phosphate => D-Glyceraldehyde 3-phosphate. D-Glyceraldehyde 3-phosphate + Orthophosphate + NAD+ <=> 3-Phospho-D-glyceroyl phosphate + NADH + H+ (R01061, EC 1.2.1.12). Catalysed by glyceraldehyde 3-phosphate dehydrogenase (phosphorylating): gapA (Sa4125_07480).
4. D-Glyceraldehyde 3-phosphate <=> Glycerone phosphate (R01015, EC 5.3.1.1). Catalysed by triosephosphate isomerase (TIM): tpiA (Sa4125_22260).
5. D-Glyceraldehyde 3-phosphate + Glycerone phosphate => D-Fructose 1,6-bisphosphate. D-Fructose 1,6-bisphosphate <=> Glycerone phosphate + D-Glyceraldehyde 3-phosphate (R01068, EC 4.1.2.13). Catalysed by fructose-bisphosphate aldolase, class II: Sa4125_04100; fructose-bisphosphate aldolase, class I: Sa4125_35690.
6. D-Fructose 1,6-bisphosphate => D-Fructose 6-phosphate. D-Fructose 1,6-bisphosphate + H2O <=> D-Fructose 6-phosphate + Orthophosphate (R00762, EC 3.1.3.11). Catalysed by fructose-1,6-bisphosphatase I: fbp (Sa4125_04060); fructose-1,6-bisphosphatase II / sedoheptulose-1,7-bisphosphatase: Sa4125_25770.
7. D-Fructose 6-phosphate + D-Glyceraldehyde 3-phosphate <=> D-Erythrose 4-phosphate + D-Xylulose 5-phosphate (R01067, EC 2.2.1.1). Catalysed by transketolase: Sa4125_04080, Sa4125_14700, Sa4125_14710.
8. D-Erythrose 4-phosphate + Glycerone phosphate => Sedoheptulose 1,7-bisphosphate. Sedoheptulose 1,7-bisphosphate <=> Glycerone phosphate + D-Erythrose 4-phosphate (R01829, EC 4.1.2.13). Catalysed by fructose-bisphosphate aldolase, class II: Sa4125_04100; fructose-bisphosphate aldolase, class I: Sa4125_35690.
9. From the product of step 7: D-Erythrose 4-phosphate + D-Fructose 6-phosphate => Sedoheptulose 7-phosphate + D-Glyceraldehyde 3-phosphate. Sedoheptulose 7-phosphate + D-Glyceraldehyde 3-phosphate <=> D-Erythrose 4-phosphate + D-Fructose 6-phosphate (R08575, EC 2.2.1.2). Catalysed by transaldolase: tal (Sa4125_41640).
10. From the product of step 8: Sedoheptulose 1,7-bisphosphate => Sedoheptulose 7-phosphate. Sedoheptulose 1,7-bisphosphate + H2O <=> Sedoheptulose 7-phosphate + Orthophosphate (R01845, EC 3.1.3.11, 3.1.3.37). Catalysed by fructose-1,6-bisphosphatase II / sedoheptulose-1,7-bisphosphatase: Sa4125_25770.
11. Sedoheptulose 7-phosphate + D-Glyceraldehyde 3-phosphate <=> D-Ribose 5-phosphate + D-Xylulose 5-phosphate (R01641, EC 2.2.1.1). Catalysed by transketolase: Sa4125_04080, Sa4125_14700, Sa4125_14710.
12. D-Ribose 5-phosphate <=> D-Ribulose 5-phosphate (R01056, EC 5.3.1.6). Catalysed by ribose 5-phosphate isomerase A: rpiA (Sa4125_26630).
13. From the product of step 11: D-Xylulose 5-phosphate => D-Ribulose 5-phosphate. D-Ribulose 5-phosphate <=> D-Xylulose 5-phosphate (R01529, EC 5.1.3.1). Catalysed by ribulose-phosphate 3-epimerase: Sa4125_04140.
14. D-Ribulose 5-phosphate => D-Ribulose 1,5-bisphosphate. ATP + D-Ribulose 5-phosphate <=> ADP + D-Ribulose 1,5-bisphosphate (R01523, EC 2.7.1.19). Catalysed by phosphoribulokinase: Sa4125_04070.

## CAM (Crassulacean acid metabolism), light (module M00169, complete in this genome)
1. (S)-Malate <=> Pyruvate + CO2. (S)-Malate + NADP+ <=> Pyruvate + CO2 + NADPH + H+ (R00216, EC 1.1.1.40). Catalysed by malate dehydrogenase (oxaloacetate-decarboxylating)(NADP+): dme (Sa4125_26480).
2. Pyruvate => Phosphoenolpyruvate. ATP + Pyruvate + Orthophosphate <=> AMP + Phosphoenolpyruvate + Diphosphate (R00206, EC 2.7.9.1). Catalysed by pyruvate, orthophosphate dikinase: ppdK (Sa4125_06600).

## Further reactions
Oxaloacetate => (S)-Malate. (S)-Malate + NAD+ <=> Oxaloacetate + NADH + H+ (R00342, EC 1.1.1.37). Catalysed by malate dehydrogenase: mdh (Sa4125_43520).
Oxaloacetate => Phosphoenolpyruvate. ATP + Oxaloacetate <=> ADP + Phosphoenolpyruvate + CO2 (R00341, EC 4.1.1.49). Catalysed by phosphoenolpyruvate carboxykinase (ATP): pckA (Sa4125_45790).

## Compounds on the reference map, across all species
H2O; CO2; Pyruvate; Oxaloacetate; L-Alanine; L-Aspartate; Phosphoenolpyruvate; D-Fructose 6-phosphate; Glycerone phosphate; D-Ribose 5-phosphate; D-Glyceraldehyde 3-phosphate; (S)-Malate; 3-Phospho-D-glycerate; D-Ribulose 5-phosphate; D-Xylulose 5-phosphate; 3-Phospho-D-glyceroyl phosphate; D-Erythrose 4-phosphate; D-Fructose 1,6-bisphosphate; Sedoheptulose 1,7-bisphosphate; D-Ribulose 1,5-bisphosphate; Sedoheptulose 7-phosphate

## Modules complete in this genome
Reductive pentose phosphate cycle (Calvin cycle) (M00165)
CAM (Crassulacean acid metabolism), light (M00169)

## Related pathways
Glycolysis / Gluconeogenesis; Phenylalanine, tyrosine and tryptophan biosynthesis; Glyoxylate and dicarboxylate metabolism; Other carbon fixation pathways
